Organism: Malikia granosa. Proteins placed by automatic annotation (unreviewed entries).

Sub-pathway: malonyl-CoA from acetyl-CoA
Step 1 of 1: biotin carboxylase (EC 6.3.4.14). Genes: accC (C6P64_03435, A0A2S9K7F5)
  N(6)-biotinyl-L-lysyl-[protein] + hydrogencarbonate + ATP = N(6)-carboxybiotinyl-L-lysyl-[protein] + ADP + phosphate + H(+) [RHEA:13501]
Step 1 of 1: acetyl-CoA carboxytransferase (EC 2.1.3.15). Genes: accA (C6P64_03800, A0A2S9K7I8), accD (C6P64_04040, A0A2S9K7V5)
  N(6)-carboxybiotinyl-L-lysyl-[protein] + acetyl-CoA = N(6)-biotinyl-L-lysyl-[protein] + malonyl-CoA [RHEA:54728]

Not placed at a step:
Member: propionyl-CoA carboxylase (EC 6.4.1.3). Genes: accC (C6P64_10960, A0A2S9K450)
  propanoyl-CoA + hydrogencarbonate + ATP = (S)-methylmalonyl-CoA + ADP + phosphate + H(+) [RHEA:23720]

Pathway: malonyl-CoA biosynthesis (lipid metabolism) in Malikia granosa.
